MapMan bin: Protein modification > glycosylation > N-linked glycosylation > dolichol-phosphate-linked oligosaccharide precursor assembly > flippase (RFT1)
Species: Avicennia marina
Database: MapMan bin assignment (PLAZA 5.0)
Identifier: 18.1.1.4.12
Parent bin: Protein modification > glycosylation > N-linked glycosylation > dolichol-phosphate-linked oligosaccharide precursor assembly

Genes assigned to this bin (1):
- MSTRG.25004
